Fructose and mannose metabolism - Haematobacter massiliensis
KEGG pathway hml00051
Organism: Haematobacter massiliensis (Prokaryotes > Bacteria > Alphaproteobacteria > Haematobacter)
The steps and any description are KEGG's general ones. This genome's genes are matched to them by orthology.
Class: Metabolism > Carbohydrate metabolism

GDP-Man biosynthesis, Fru-6P => GDP-Man (module M01000, complete in this genome)
1. D-Fructose 6-phosphate <=> D-Mannose 6-phosphate. D-Mannose 6-phosphate <=> D-Fructose 6-phosphate (R00772, EC 5.3.1.8). Catalysed by mannose-1-phosphate guanylyltransferase / mannose-6-phosphate isomerase: HmaOT1_00100.
2. D-Mannose 6-phosphate <=> D-Mannose 1-phosphate (R01818, EC 5.4.2.8). Catalysed by phosphomannomutase / phosphoglucomutase: HmaOT1_05395.
3. D-Mannose 1-phosphate => GDP-mannose. GTP + D-Mannose 1-phosphate <=> Diphosphate + GDP-mannose (R00885, EC 2.7.7.13). Catalysed by mannose-1-phosphate guanylyltransferase / mannose-6-phosphate isomerase: HmaOT1_00100.

GDP-L-Fuc biosynthesis, GDP-Man => GDP-L-Fuc (module M01016, complete in this genome)
1. GDP-mannose => GDP-4-dehydro-6-deoxy-D-mannose. GDP-mannose <=> GDP-4-dehydro-6-deoxy-D-mannose + H2O (R00888, EC 4.2.1.47). Catalysed by GDPmannose 4,6-dehydratase: gmd (HmaOT1_00295).
2. GDP-4-dehydro-6-deoxy-D-mannose => GDP-L-fucose. GDP-L-fucose + NADP+ <=> GDP-4-dehydro-6-deoxy-D-mannose + NADPH + H+ (R05692, EC 1.1.1.271). Catalysed by GDP-L-fucose synthase: HmaOT1_00300.

Further reactions
D-Fructose => D-Fructose 6-phosphate. ATP + D-Fructose <=> ADP + D-Fructose 6-phosphate (R00760, EC 2.7.1.4). Catalysed by fructokinase: HmaOT1_18315.
D-Fructose 1,6-bisphosphate => D-Fructose 6-phosphate. D-Fructose 1,6-bisphosphate + H2O <=> D-Fructose 6-phosphate + Orthophosphate (R00762, EC 3.1.3.11). Catalysed by fructose-1,6-bisphosphatase I: HmaOT1_10450; fructose-1,6-bisphosphatase II / sedoheptulose-1,7-bisphosphatase: glpX (HmaOT1_08830).
D-Fructose 1,6-bisphosphate <=> D-Glyceraldehyde 3-phosphate. D-Fructose 1,6-bisphosphate <=> Glycerone phosphate + D-Glyceraldehyde 3-phosphate (R01068, EC 4.1.2.13). Catalysed by fructose-bisphosphate aldolase, class I: HmaOT1_09645; fructose-bisphosphate aldolase, class II: HmaOT1_10430.
D-Glyceraldehyde 3-phosphate <=> Glycerone phosphate (R01015, EC 5.3.1.1). Catalysed by triosephosphate isomerase (TIM): HmaOT1_10310.
D-Fructose 1-phosphate <=> Glycerone phosphate + D-Glyceraldehyde (R02568, EC 4.1.2.13). Catalysed by fructose-bisphosphate aldolase, class I: HmaOT1_09645; fructose-bisphosphate aldolase, class II: HmaOT1_10430.
D-Mannose => D-Mannose 6-phosphate. Protein N(pi)-phospho-L-histidine + D-Mannose <=> Protein histidine + D-Mannose 6-phosphate (R02630, EC 2.7.1.191). Catalysed by mannose PTS system EIIA component: HmaOT1_10935.

Modules complete in this genome
GDP-L-Fuc biosynthesis, GDP-Man => GDP-L-Fuc (M01016)
GDP-Man biosynthesis, Fru-6P => GDP-Man (M01000)
